Transport reactions in Salmo salar (part 17 of 22)
Subsystem of 8030 (GEMsforTrophicLevels), a genome-scale metabolic model of Salmo salar. It holds 3911 reactions and 1234 genes.

reaction | equation | compartment | EC | gene rule | PMID
PHEASNMETt: Transport of PheAsnMet, Extracellular | H+ [extracellular] + Phenylalanyl-Asparaginyl-Methionine [extracellular] ⇌ H+ [cytosol] + Phenylalanyl-Asparaginyl-Methionine [cytosol] | several | - | ENSSSAG00000006450 or ENSSSAG00000010831 or LOC106586419 or LOC106582352 | -
PHEASPt: Transport of PheAsp, Extracellular | H+ [extracellular] + Phenylalanyl-Aspartate [extracellular] ⇌ H+ [cytosol] + Phenylalanyl-Aspartate [cytosol] | several | - | ENSSSAG00000006450 or ENSSSAG00000010831 or LOC106586419 or LOC106582352 | -
PHEGLNPHEt: Transport of PheGlnPhe, Extracellular | H+ [extracellular] + Phenylalanyl-Glutaminyl-Phenylalanine [extracellular] ⇌ H+ [cytosol] + Phenylalanyl-Glutaminyl-Phenylalanine [cytosol] | several | - | ENSSSAG00000006450 or ENSSSAG00000010831 or LOC106586419 or LOC106582352 | -
PHELEUt: Transport of PheLeu, Extracellular | H+ [extracellular] + Phenylalanyl-Leucine [extracellular] ⇌ H+ [cytosol] + Phenylalanyl-Leucine [cytosol] | several | - | ENSSSAG00000006450 or ENSSSAG00000010831 or LOC106586419 or LOC106582352 | -
PHELEUASPt: Transport of PheLeuAsp, Extracellular | H+ [extracellular] + Phenylalanyl-Leucyl-Aspartate [extracellular] ⇌ H+ [cytosol] + Phenylalanyl-Leucyl-Aspartate [cytosol] | several | - | ENSSSAG00000006450 or ENSSSAG00000010831 or LOC106586419 or LOC106582352 | -
PHELEUHISt: Transport of PheLeuHis, Extracellular | H+ [extracellular] + Phenylalanyl-Leucyl-Histidine [extracellular] ⇌ H+ [cytosol] + Phenylalanyl-Leucyl-Histidine [cytosol] | several | - | ENSSSAG00000006450 or ENSSSAG00000010831 or LOC106586419 or LOC106582352 | -
PHELYSALAt: Transport of PheLysAla, Extracellular | H+ [extracellular] + Phenylalanyl-Lysyl-Alanine [extracellular] ⇌ H+ [cytosol] + Phenylalanyl-Lysyl-Alanine [cytosol] | several | - | ENSSSAG00000006450 or ENSSSAG00000010831 or LOC106586419 or LOC106582352 | -
PHELYSPROt: Transport of PheLysPro, Extracellular | H+ [extracellular] + Phenylalanyl-Lysyl-Proline [extracellular] ⇌ H+ [cytosol] + Phenylalanyl-Lysyl-Proline [cytosol] | several | - | ENSSSAG00000006450 or ENSSSAG00000010831 or LOC106586419 or LOC106582352 | -
PHEPHEt: Transport of PhePhe, Extracellular | H+ [extracellular] + Phenylalanyl-Phenylalanine [extracellular] ⇌ H+ [cytosol] + Phenylalanyl-Phenylalanine [cytosol] | several | - | ENSSSAG00000006450 or ENSSSAG00000010831 or LOC106586419 or LOC106582352 | -
PHEPHEASNt: Transport of PhePheAsn, Extracellular | H+ [extracellular] + Phenylalanyl-Phenylalaninyl-Asparagine [extracellular] ⇌ H+ [cytosol] + Phenylalanyl-Phenylalaninyl-Asparagine [cytosol] | several | - | ENSSSAG00000006450 or ENSSSAG00000010831 or LOC106586419 or LOC106582352 | -
PHEPHETHRt: Transport of PhePheThr, Extracellular | H+ [extracellular] + Phenylalanyl-Phenylalaninyl-Threonine [extracellular] ⇌ H+ [cytosol] + Phenylalanyl-Phenylalaninyl-Threonine [cytosol] | several | - | ENSSSAG00000006450 or ENSSSAG00000010831 or LOC106586419 or LOC106582352 | -
PHEPROARGt: Transport of PheProArg, Extracellular | H+ [extracellular] + Phenylalanyl-Prolyl-Arginine [extracellular] ⇌ H+ [cytosol] + Phenylalanyl-Prolyl-Arginine [cytosol] | several | - | ENSSSAG00000006450 or ENSSSAG00000010831 or LOC106586419 or LOC106582352 | -
PHESERTRPt: Transport of PheSerTrp, Extracellular | H+ [extracellular] + Phenylalanyl-Seryl-Tryptophan [extracellular] ⇌ H+ [cytosol] + Phenylalanyl-Seryl-Tryptophan [cytosol] | several | - | ENSSSAG00000006450 or ENSSSAG00000010831 or LOC106586419 or LOC106582352 | -
PHETHRLYSt: Transport of PheThrLys, Extracellular | H+ [extracellular] + Phenylalanyl-Threonyl-Lysine [extracellular] ⇌ H+ [cytosol] + Phenylalanyl-Threonyl-Lysine [cytosol] | several | - | ENSSSAG00000006450 or ENSSSAG00000010831 or LOC106586419 or LOC106582352 | -
PHETRPLEUt: Transport of PheTrpLeu, Extracellular | H+ [extracellular] + Phenylalanyl-Tryptophanyl-Leucine [extracellular] ⇌ H+ [cytosol] + Phenylalanyl-Tryptophanyl-Leucine [cytosol] | several | - | ENSSSAG00000006450 or ENSSSAG00000010831 or LOC106586419 or LOC106582352 | -
PHETYRt: Transport of Phetyr, Extracellular | H+ [extracellular] + Phenylalanyl-Tyrosine [extracellular] ⇌ H+ [cytosol] + Phenylalanyl-Tyrosine [cytosol] | several | - | ENSSSAG00000006450 or ENSSSAG00000010831 or LOC106586419 or LOC106582352 | -
PHETYRGLNt: Transport of PhetyrGln, Extracellular | H+ [extracellular] + Phenylalanyl-Tyrosinyl-Glutamine [extracellular] ⇌ H+ [cytosol] + Phenylalanyl-Tyrosinyl-Glutamine [cytosol] | several | - | ENSSSAG00000006450 or ENSSSAG00000010831 or LOC106586419 or LOC106582352 | -
PHETYRLYSt: Transport of PhetyrLys, Extracellular | H+ [extracellular] + Phenylalanyl-Tyrosinyl-Lysine [extracellular] ⇌ H+ [cytosol] + Phenylalanyl-Tyrosinyl-Lysine [cytosol] | several | - | ENSSSAG00000006450 or ENSSSAG00000010831 or LOC106586419 or LOC106582352 | -
PROARGASPt: Transport of ProArgAsp, Extracellular | H+ [extracellular] + Prolyl-Arginyl-Aspartate [extracellular] ⇌ H+ [cytosol] + Prolyl-Arginyl-Aspartate [cytosol] | several | - | ENSSSAG00000006450 or ENSSSAG00000010831 or LOC106586419 or LOC106582352 | -
PROARGCYSt: Transport of ProArgCys, Extracellular | H+ [extracellular] + Prolyl-Arginyl-Cysteine [extracellular] ⇌ H+ [cytosol] + Prolyl-Arginyl-Cysteine [cytosol] | several | - | ENSSSAG00000006450 or ENSSSAG00000010831 or LOC106586419 or LOC106582352 | -
PROASNCYSt: Transport of ProAsnCys, Extracellular | H+ [extracellular] + Prolyl-Asparaginyl-Cysteine [extracellular] ⇌ H+ [cytosol] + Prolyl-Asparaginyl-Cysteine [cytosol] | several | - | ENSSSAG00000006450 or ENSSSAG00000010831 or LOC106586419 or LOC106582352 | -
PROCYSt: Transport of ProCys, Extracellular | H+ [extracellular] + Prolyl-Cysteine [extracellular] ⇌ H+ [cytosol] + Prolyl-Cysteine [cytosol] | several | - | ENSSSAG00000006450 or ENSSSAG00000010831 or LOC106586419 or LOC106582352 | -
PROGLNPROt: Transport of ProGlnPro, Extracellular | H+ [extracellular] + Prolyl-Glutaminyl-Proline [extracellular] ⇌ H+ [cytosol] + Prolyl-Glutaminyl-Proline [cytosol] | several | - | ENSSSAG00000006450 or ENSSSAG00000010831 or LOC106586419 or LOC106582352 | -
PROGLULYSt: Transport of ProGluLys, Extracellular | H+ [extracellular] + Prolyl-Glutamatsyl-Lysine [extracellular] ⇌ H+ [cytosol] + Prolyl-Glutamatsyl-Lysine [cytosol] | several | - | ENSSSAG00000006450 or ENSSSAG00000010831 or LOC106586419 or LOC106582352 | -
PROHISt: Transport of ProHis, Extracellular | H+ [extracellular] + Prolyl-Histidine [extracellular] ⇌ H+ [cytosol] + Prolyl-Histidine [cytosol] | several | - | ENSSSAG00000006450 or ENSSSAG00000010831 or LOC106586419 or LOC106582352 | -
PROHISTYRt: Transport of ProHistyr, Extracellular | H+ [extracellular] + Prolyl-Histidyl-Tyrosine [extracellular] ⇌ H+ [cytosol] + Prolyl-Histidyl-Tyrosine [cytosol] | several | - | ENSSSAG00000006450 or ENSSSAG00000010831 or LOC106586419 or LOC106582352 | -
PROLEUARGt: Transport of ProLeuArg, Extracellular | H+ [extracellular] + Prolyl-Leucyl-Arginine [extracellular] ⇌ H+ [cytosol] + Prolyl-Leucyl-Arginine [cytosol] | several | - | ENSSSAG00000006450 or ENSSSAG00000010831 or LOC106586419 or LOC106582352 | -
PROLYSPROt: Transport of ProLysPro, Extracellular | H+ [extracellular] + Prolyl-Lysyl-Proline [extracellular] ⇌ H+ [cytosol] + Prolyl-Lysyl-Proline [cytosol] | several | - | ENSSSAG00000006450 or ENSSSAG00000010831 or LOC106586419 or LOC106582352 | -
PROPHEt: Transport of ProPhe, Extracellular | H+ [extracellular] + Prolyl-Phenylalanine [extracellular] ⇌ H+ [cytosol] + Prolyl-Phenylalanine [cytosol] | several | - | ENSSSAG00000006450 or ENSSSAG00000010831 or LOC106586419 or LOC106582352 | -
PROPROARGt: Transport of ProProArg, Extracellular | H+ [extracellular] + Prolyl-Prolyl-Arginine [extracellular] ⇌ H+ [cytosol] + Prolyl-Prolyl-Arginine [cytosol] | several | - | ENSSSAG00000006450 or ENSSSAG00000010831 or LOC106586419 or LOC106582352 | -
PROPROPROt: Transport of ProProPro, Extracellular | H+ [extracellular] + Prolyl-Prolyl-Proline [extracellular] ⇌ H+ [cytosol] + Prolyl-Prolyl-Proline [cytosol] | several | - | ENSSSAG00000006450 or ENSSSAG00000010831 or LOC106586419 or LOC106582352 | -
PROTRPLYSt: Transport of ProTrpLys, Extracellular | H+ [extracellular] + Prolyl-Tryptophanyl-Lysine [extracellular] ⇌ H+ [cytosol] + Prolyl-Tryptophanyl-Lysine [cytosol] | several | - | ENSSSAG00000006450 or ENSSSAG00000010831 or LOC106586419 or LOC106582352 | -
PROTRPTHRt: Transport of ProTrpThr, Extracellular | H+ [extracellular] + Prolyl-Tryptophanyl-Threonine [extracellular] ⇌ H+ [cytosol] + Prolyl-Tryptophanyl-Threonine [cytosol] | several | - | ENSSSAG00000006450 or ENSSSAG00000010831 or LOC106586419 or LOC106582352 | -
PROVALGLNt: Transport of ProValGln, Extracellular | H+ [extracellular] + Prolyl-Valyl-Glutamine [extracellular] ⇌ H+ [cytosol] + Prolyl-Valyl-Glutamine [cytosol] | several | - | ENSSSAG00000006450 or ENSSSAG00000010831 or LOC106586419 or LOC106582352 | -
SERARGALAt: Transport of SerArgAla, Extracellular | H+ [extracellular] + Seryl-Arginyl-Alanine [extracellular] ⇌ H+ [cytosol] + Seryl-Arginyl-Alanine [cytosol] | several | - | ENSSSAG00000006450 or ENSSSAG00000010831 or LOC106586419 or LOC106582352 | -
SERARGTRPt: Transport of SerArgTrp, Extracellular | H+ [extracellular] + Seryl-Arginyl-Tryptophan [extracellular] ⇌ H+ [cytosol] + Seryl-Arginyl-Tryptophan [cytosol] | several | - | ENSSSAG00000006450 or ENSSSAG00000010831 or LOC106586419 or LOC106582352 | -
SERCYSARGt: Transport of SerCysArg, Extracellular | H+ [extracellular] + Seryl-Cysteinyl-Arginine [extracellular] ⇌ H+ [cytosol] + Seryl-Cysteinyl-Arginine [cytosol] | several | - | ENSSSAG00000006450 or ENSSSAG00000010831 or LOC106586419 or LOC106582352 | -
SERGLYGLUt: Transport of SerGlyGlu, Extracellular | H+ [extracellular] + Seryl-Glycyl-Glutamate [extracellular] ⇌ H+ [cytosol] + Seryl-Glycyl-Glutamate [cytosol] | several | - | ENSSSAG00000006450 or ENSSSAG00000010831 or LOC106586419 or LOC106582352 | -
SERLYSHISt: Transport of SerLysHis, Extracellular | H+ [extracellular] + Seryl-Lysyl-Histidine [extracellular] ⇌ H+ [cytosol] + Seryl-Lysyl-Histidine [cytosol] | several | - | ENSSSAG00000006450 or ENSSSAG00000010831 or LOC106586419 or LOC106582352 | -
SERPHELYSt: Transport of SerPheLys, Extracellular | H+ [extracellular] + Seryl-Phenylalanyl-Lysine [extracellular] ⇌ H+ [cytosol] + Seryl-Phenylalanyl-Lysine [cytosol] | several | - | ENSSSAG00000006450 or ENSSSAG00000010831 or LOC106586419 or LOC106582352 | -
SERTRPHISt: Transport of SerTrpHis, Extracellular | H+ [extracellular] + Seryl-Tryptophanyl-Histidine [extracellular] ⇌ H+ [cytosol] + Seryl-Tryptophanyl-Histidine [cytosol] | several | - | ENSSSAG00000006450 or ENSSSAG00000010831 or LOC106586419 or LOC106582352 | -
THRARGTYRt: Transport of ThrArgtyr, Extracellular | H+ [extracellular] + Threonyl-Arginyl-Tyrosine [extracellular] ⇌ H+ [cytosol] + Threonyl-Arginyl-Tyrosine [cytosol] | several | - | ENSSSAG00000006450 or ENSSSAG00000010831 or LOC106586419 or LOC106582352 | -
THRASNTYRt: Transport of ThrAsntyr, Extracellular | H+ [extracellular] + Threonyl-Asparaginyl-Tyrosine [extracellular] ⇌ H+ [cytosol] + Threonyl-Asparaginyl-Tyrosine [cytosol] | several | - | ENSSSAG00000006450 or ENSSSAG00000010831 or LOC106586419 or LOC106582352 | -
THRGLNGLUt: Transport of ThrGlnGlu, Extracellular | H+ [extracellular] + Threonyl-Glutaminyl-Glutamate [extracellular] ⇌ H+ [cytosol] + Threonyl-Glutaminyl-Glutamate [cytosol] | several | - | ENSSSAG00000006450 or ENSSSAG00000010831 or LOC106586419 or LOC106582352 | -
THRGLNTYRt: Transport of ThrGlntyr, Extracellular | H+ [extracellular] + Threonyl-Glutaminyl-Tyrosine [extracellular] ⇌ H+ [cytosol] + Threonyl-Glutaminyl-Tyrosine [cytosol] | several | - | ENSSSAG00000006450 or ENSSSAG00000010831 or LOC106586419 or LOC106582352 | -
THRHISHISt: Transport of ThrHisHis, Extracellular | H+ [extracellular] + Threonyl-Histidinyl-Histidine [extracellular] ⇌ H+ [cytosol] + Threonyl-Histidinyl-Histidine [cytosol] | several | - | ENSSSAG00000006450 or ENSSSAG00000010831 or LOC106586419 or LOC106582352 | -
THRILEARGt: Transport of ThrIleArg, Extracellular | H+ [extracellular] + Threonyl-Isoleucyl-Arginine [extracellular] ⇌ H+ [cytosol] + Threonyl-Isoleucyl-Arginine [cytosol] | several | - | ENSSSAG00000006450 or ENSSSAG00000010831 or LOC106586419 or LOC106582352 | -
THRMETARGt: Transport of ThrMetArg, Extracellular | H+ [extracellular] + Threonyl-Methionyl-Arginine [extracellular] ⇌ H+ [cytosol] + Threonyl-Methionyl-Arginine [cytosol] | several | - | ENSSSAG00000006450 or ENSSSAG00000010831 or LOC106586419 or LOC106582352 | -
THRPHEARGt: Transport of ThrPheArg, Extracellular | H+ [extracellular] + Threonyl-Phenylalanyl-Arginine [extracellular] ⇌ H+ [cytosol] + Threonyl-Phenylalanyl-Arginine [cytosol] | several | - | ENSSSAG00000006450 or ENSSSAG00000010831 or LOC106586419 or LOC106582352 | -
THRSERARGt: Transport of ThrSerArg, Extracellular | H+ [extracellular] + Threonyl-Seryl-Arginine [extracellular] ⇌ H+ [cytosol] + Threonyl-Seryl-Arginine [cytosol] | several | - | ENSSSAG00000006450 or ENSSSAG00000010831 or LOC106586419 or LOC106582352 | -
THRTHRARGt: Transport of ThrThrArg, Extracellular | H+ [extracellular] + Threonyl-Threonyl-Arginine [extracellular] ⇌ H+ [cytosol] + Threonyl-Threonyl-Arginine [cytosol] | several | - | ENSSSAG00000006450 or ENSSSAG00000010831 or LOC106586419 or LOC106582352 | -
THRTYRMETt: Transport of ThrtyrMet, Extracellular | H+ [extracellular] + Threonyl-Tyrosyl-Methionine [extracellular] ⇌ H+ [cytosol] + Threonyl-Tyrosyl-Methionine [cytosol] | several | - | ENSSSAG00000006450 or ENSSSAG00000010831 or LOC106586419 or LOC106582352 | -
TRPALAPROt: Transport of TrpAlaPro, Extracellular | H+ [extracellular] + Tryptophanyl-Alanyl-Proline [extracellular] ⇌ H+ [cytosol] + Tryptophanyl-Alanyl-Proline [cytosol] | several | - | ENSSSAG00000006450 or ENSSSAG00000010831 or LOC106586419 or LOC106582352 | -
TRPARGALAt: Transport of TrpArgAla, Extracellular | H+ [extracellular] + Tryptophanyl-Arginyl-Alanine [extracellular] ⇌ H+ [cytosol] + Tryptophanyl-Arginyl-Alanine [cytosol] | several | - | ENSSSAG00000006450 or ENSSSAG00000010831 or LOC106586419 or LOC106582352 | -
TRPASPASPt: Transport of TrpAspAsp, Extracellular | H+ [extracellular] + Tryptophanyl-Aspartyl-Aspartate [extracellular] ⇌ H+ [cytosol] + Tryptophanyl-Aspartyl-Aspartate [cytosol] | several | - | ENSSSAG00000006450 or ENSSSAG00000010831 or LOC106586419 or LOC106582352 | -
TRPGLNGLNt: Transport of TrpGlnGln, Extracellular | H+ [extracellular] + Tryptophanyl-Glutaminyl-Glutamine [extracellular] ⇌ H+ [cytosol] + Tryptophanyl-Glutaminyl-Glutamine [cytosol] | several | - | ENSSSAG00000006450 or ENSSSAG00000010831 or LOC106586419 or LOC106582352 | -
TRPGLUGLYt: Transport of TrpGluGly, Extracellular | H+ [extracellular] + Tryptophanyl-Glutamyl-Glycine [extracellular] ⇌ H+ [cytosol] + Tryptophanyl-Glutamyl-Glycine [cytosol] | several | - | ENSSSAG00000006450 or ENSSSAG00000010831 or LOC106586419 or LOC106582352 | -
TRPGLULEUt: Transport of TrpGluLeu, Extracellular | H+ [extracellular] + Tryptophanyl-Glutamyl-Leucine [extracellular] ⇌ H+ [cytosol] + Tryptophanyl-Glutamyl-Leucine [cytosol] | several | - | ENSSSAG00000006450 or ENSSSAG00000010831 or LOC106586419 or LOC106582352 | -
TRPGLUPROt: Transport of TrpGluPro, Extracellular | H+ [extracellular] + Tryptophanyl-Glutamyl-Proline [extracellular] ⇌ H+ [cytosol] + Tryptophanyl-Glutamyl-Proline [cytosol] | several | - | ENSSSAG00000006450 or ENSSSAG00000010831 or LOC106586419 or LOC106582352 | -
TRPGLUTYRt: Transport of TrpGlutyr, Extracellular | H+ [extracellular] + Tryptophanyl-Glutamyl-Tyrosine [extracellular] ⇌ H+ [cytosol] + Tryptophanyl-Glutamyl-Tyrosine [cytosol] | several | - | ENSSSAG00000006450 or ENSSSAG00000010831 or LOC106586419 or LOC106582352 | -
TRPGLYLEUt: Transport of TrpGlyLeu, Extracellular | H+ [extracellular] + Tryptophanyl-Glycyl-Leucine [extracellular] ⇌ H+ [cytosol] + Tryptophanyl-Glycyl-Leucine [cytosol] | several | - | ENSSSAG00000006450 or ENSSSAG00000010831 or LOC106586419 or LOC106582352 | -
TRPGLYPHEt: Transport of TrpGlyPhe, Extracellular | H+ [extracellular] + Tryptophanyl-Glycyl-Phenylalanine [extracellular] ⇌ H+ [cytosol] + Tryptophanyl-Glycyl-Phenylalanine [cytosol] | several | - | ENSSSAG00000006450 or ENSSSAG00000010831 or LOC106586419 or LOC106582352 | -
TRPGLYVALt: Transport of TrpGlyVal, Extracellular | H+ [extracellular] + Tryptophanyl-Glycyl-Valine [extracellular] ⇌ H+ [cytosol] + Tryptophanyl-Glycyl-Valine [cytosol] | several | - | ENSSSAG00000006450 or ENSSSAG00000010831 or LOC106586419 or LOC106582352 | -
TRPHISMETt: Transport of TrpHisMet, Extracellular | H+ [extracellular] + Tryptophanyl-Histidyl-Methionine [extracellular] ⇌ H+ [cytosol] + Tryptophanyl-Histidyl-Methionine [cytosol] | several | - | ENSSSAG00000006450 or ENSSSAG00000010831 or LOC106586419 or LOC106582352 | -
TRPILELYSt: Transport of TrpIleLys, Extracellular | H+ [extracellular] + Tryptophanyl-Isoleucyl-Lysine [extracellular] ⇌ H+ [cytosol] + Tryptophanyl-Isoleucyl-Lysine [cytosol] | several | - | ENSSSAG00000006450 or ENSSSAG00000010831 or LOC106586419 or LOC106582352 | -
TRPILETRPt: Transport of TrpIleTrp, Extracellular | H+ [extracellular] + Tryptophanyl-Isoleucyl-Tryptophan [extracellular] ⇌ H+ [cytosol] + Tryptophanyl-Isoleucyl-Tryptophan [cytosol] | several | - | ENSSSAG00000006450 or ENSSSAG00000010831 or LOC106586419 or LOC106582352 | -
TRPLEUVALt: Transport of TrpLeuVal, Extracellular | H+ [extracellular] + Tryptophanyl-Leucyl-Valine [extracellular] ⇌ H+ [cytosol] + Tryptophanyl-Leucyl-Valine [cytosol] | several | - | ENSSSAG00000006450 or ENSSSAG00000010831 or LOC106586419 or LOC106582352 | -
TRPLYSt: Transport of TrpLys, Extracellular | H+ [extracellular] + Tryptophanyl-Lysine [extracellular] ⇌ H+ [cytosol] + Tryptophanyl-Lysine [cytosol] | several | - | ENSSSAG00000006450 or ENSSSAG00000010831 or LOC106586419 or LOC106582352 | -
TRPMETARGt: Transport of TrpMetArg, Extracellular | H+ [extracellular] + Tryptophanyl-Methionyl-Arginine [extracellular] ⇌ H+ [cytosol] + Tryptophanyl-Methionyl-Arginine [cytosol] | several | - | ENSSSAG00000006450 or ENSSSAG00000010831 or LOC106586419 or LOC106582352 | -
TRPMETVALt: Transport of TrpMetVal, Extracellular | H+ [extracellular] + Tryptophanyl-Methionyl-Valine [extracellular] ⇌ H+ [cytosol] + Tryptophanyl-Methionyl-Valine [cytosol] | several | - | ENSSSAG00000006450 or ENSSSAG00000010831 or LOC106586419 or LOC106582352 | -
TRPPHEt: Transport of TrpPhe, Extracellular | H+ [extracellular] + Tryptophanyl-Phenylalanine [extracellular] ⇌ H+ [cytosol] + Tryptophanyl-Phenylalanine [cytosol] | several | - | ENSSSAG00000006450 or ENSSSAG00000010831 or LOC106586419 or LOC106582352 | -
TRPPROGLYt: Transport of TrpProGly, Extracellular | H+ [extracellular] + Tryptophanyl-Prolyl-Glycine [extracellular] ⇌ H+ [cytosol] + Tryptophanyl-Prolyl-Glycine [cytosol] | several | - | ENSSSAG00000006450 or ENSSSAG00000010831 or LOC106586419 or LOC106582352 | -
TRPPROLEUt: Transport of TrpProLeu, Extracellular | H+ [extracellular] + Tryptophanyl-Prolyl-Leucine [extracellular] ⇌ H+ [cytosol] + Tryptophanyl-Prolyl-Leucine [cytosol] | several | - | ENSSSAG00000006450 or ENSSSAG00000010831 or LOC106586419 or LOC106582352 | -
TRPPROVALt: Transport of TrpProVal, Extracellular | H+ [extracellular] + Tryptophanyl-Prolyl-Valine [extracellular] ⇌ H+ [cytosol] + Tryptophanyl-Prolyl-Valine [cytosol] | several | - | ENSSSAG00000006450 or ENSSSAG00000010831 or LOC106586419 or LOC106582352 | -
TRPSERTYRt: Transport of TrpSertyr, Extracellular | H+ [extracellular] + Tryptophanyl-Seryl-Tyrosine [extracellular] ⇌ H+ [cytosol] + Tryptophanyl-Seryl-Tyrosine [cytosol] | several | - | ENSSSAG00000006450 or ENSSSAG00000010831 or LOC106586419 or LOC106582352 | -
TRPTHRGLUt: Transport of TrpThrGlu, Extracellular | H+ [extracellular] + Tryptophanyl-Threonyl-Glutamate [extracellular] ⇌ H+ [cytosol] + Tryptophanyl-Threonyl-Glutamate [cytosol] | several | - | ENSSSAG00000006450 or ENSSSAG00000010831 or LOC106586419 or LOC106582352 | -
TRPTHRILEt: Transport of TrpThrIle, Extracellular | H+ [extracellular] + Tryptophanyl-Threonyl-Isoleucine [extracellular] ⇌ H+ [cytosol] + Tryptophanyl-Threonyl-Isoleucine [cytosol] | several | - | ENSSSAG00000006450 or ENSSSAG00000010831 or LOC106586419 or LOC106582352 | -
TRPTHRTYRt: Transport of TrpThrtyr, Extracellular | H+ [extracellular] + Tryptophanyl-Threonyl-Tyrosine [extracellular] ⇌ H+ [cytosol] + Tryptophanyl-Threonyl-Tyrosine [cytosol] | several | - | ENSSSAG00000006450 or ENSSSAG00000010831 or LOC106586419 or LOC106582352 | -
TRPTYRGLNt: Transport of TrptyrGln, Extracellular | H+ [extracellular] + Tryptophanyl-Tyrosyl-Glutamine [extracellular] ⇌ H+ [cytosol] + Tryptophanyl-Tyrosyl-Glutamine [cytosol] | several | - | ENSSSAG00000006450 or ENSSSAG00000010831 or LOC106586419 or LOC106582352 | -
TRPTYRTYRt: Transport of Trptyrtyr, Extracellular | H+ [extracellular] + Tryptophanyl-Tyrosyl-Tyrosine [extracellular] ⇌ H+ [cytosol] + Tryptophanyl-Tyrosyl-Tyrosine [cytosol] | several | - | ENSSSAG00000006450 or ENSSSAG00000010831 or LOC106586419 or LOC106582352 | -
TRPVALASPt: Transport of TrpValAsp, Extracellular | H+ [extracellular] + Tryptophanyl-Valyl-Aspartate [extracellular] ⇌ H+ [cytosol] + Tryptophanyl-Valyl-Aspartate [cytosol] | several | - | ENSSSAG00000006450 or ENSSSAG00000010831 or LOC106586419 or LOC106582352 | -
TYRALAt: Transport of TyrAla, Extracellular | H+ [extracellular] + Tyrosyl-Alanine [extracellular] ⇌ H+ [cytosol] + Tyrosyl-Alanine [cytosol] | several | - | ENSSSAG00000006450 or ENSSSAG00000010831 or LOC106586419 or LOC106582352 | -
TYRALAPHEt: Transport of TyrAlaPhe, Extracellular | H+ [extracellular] + Tyrosyl-Alaninyl-Phenylalanine [extracellular] ⇌ H+ [cytosol] + Tyrosyl-Alaninyl-Phenylalanine [cytosol] | several | - | ENSSSAG00000006450 or ENSSSAG00000010831 or LOC106586419 or LOC106582352 | -
TYRARGGLUt: Transport of TyrArgGlu, Extracellular | H+ [extracellular] + Tyrosyl-Arginyl-Glutamate [extracellular] ⇌ H+ [cytosol] + Tyrosyl-Arginyl-Glutamate [cytosol] | several | - | ENSSSAG00000006450 or ENSSSAG00000010831 or LOC106586419 or LOC106582352 | -
TYRARGSERt: Transport of TyrArgSer, Extracellular | H+ [extracellular] + Tyrosyl-Arginyl-Serine [extracellular] ⇌ H+ [cytosol] + Tyrosyl-Arginyl-Serine [cytosol] | several | - | ENSSSAG00000006450 or ENSSSAG00000010831 or LOC106586419 or LOC106582352 | -
TYRASPARGt: Transport of TyrAspArg, Extracellular | H+ [extracellular] + Tyrosyl-Aspartyl-Arginine [extracellular] ⇌ H+ [cytosol] + Tyrosyl-Aspartyl-Arginine [cytosol] | several | - | ENSSSAG00000006450 or ENSSSAG00000010831 or LOC106586419 or LOC106582352 | -
TYRCYSGLYt: Transport of TyrCysGly, Extracellular | H+ [extracellular] + Tyrosyl-Cysteinyl-Glycine [extracellular] ⇌ H+ [cytosol] + Tyrosyl-Cysteinyl-Glycine [cytosol] | several | - | ENSSSAG00000006450 or ENSSSAG00000010831 or LOC106586419 or LOC106582352 | -
TYRCYSTHRt: Transport of TyrCysThr, Extracellular | H+ [extracellular] + Tyrosyl-Cysteinyl-Threonine [extracellular] ⇌ H+ [cytosol] + Tyrosyl-Cysteinyl-Threonine [cytosol] | several | - | ENSSSAG00000006450 or ENSSSAG00000010831 or LOC106586419 or LOC106582352 | -
TYRGLUt: Transport of TyrGlu, Extracellular | H+ [extracellular] + Tyrosyl-Glutamate [extracellular] ⇌ H+ [cytosol] + Tyrosyl-Glutamate [cytosol] | several | - | ENSSSAG00000006450 or ENSSSAG00000010831 or LOC106586419 or LOC106582352 | -
TYRLEUARGt: Transport of TyrLeuArg, Extracellular | H+ [extracellular] + Tyrosyl-Leucyl-Arginine [extracellular] ⇌ H+ [cytosol] + Tyrosyl-Leucyl-Arginine [cytosol] | several | - | ENSSSAG00000006450 or ENSSSAG00000010831 or LOC106586419 or LOC106582352 | -
TYRPHETYRt: Transport of TyrPhetyr, Extracellular | H+ [extracellular] + Tyrosyl-Phenylalanyl-Tyrosine [extracellular] ⇌ H+ [cytosol] + Tyrosyl-Phenylalanyl-Tyrosine [cytosol] | several | - | ENSSSAG00000006450 or ENSSSAG00000010831 or LOC106586419 or LOC106582352 | -
TYRTHRt: Transport of TyrThr, Extracellular | H+ [extracellular] + Tyrosyl-Threonine [extracellular] ⇌ H+ [cytosol] + Tyrosyl-Threonine [cytosol] | several | - | ENSSSAG00000006450 or ENSSSAG00000010831 or LOC106586419 or LOC106582352 | -
TYRTRPPHEt: Transport of TyrTrpPhe, Extracellular | H+ [extracellular] + Tyrosyl-Tryptophanyl-Phenylalanine [extracellular] ⇌ H+ [cytosol] + Tyrosyl-Tryptophanyl-Phenylalanine [cytosol] | several | - | ENSSSAG00000006450 or ENSSSAG00000010831 or LOC106586419 or LOC106582352 | -
TYRTYRt: Transport of Tyrtyr, Extracellular | H+ [extracellular] + Tyrosyl-Tyrosine [extracellular] ⇌ H+ [cytosol] + Tyrosyl-Tyrosine [cytosol] | several | - | ENSSSAG00000006450 or ENSSSAG00000010831 or LOC106586419 or LOC106582352 | -
TYRVALMETt: Transport of TyrValMet, Extracellular | H+ [extracellular] + Tyrosyl-Valyl-Methionine [extracellular] ⇌ H+ [cytosol] + Tyrosyl-Valyl-Methionine [cytosol] | several | - | ENSSSAG00000006450 or ENSSSAG00000010831 or LOC106586419 or LOC106582352 | -
VALARGGLYt: Transport of ValArgGly, Extracellular | H+ [extracellular] + Valyl-Arginyl-Glycine [extracellular] ⇌ H+ [cytosol] + Valyl-Arginyl-Glycine [cytosol] | several | - | ENSSSAG00000006450 or ENSSSAG00000010831 or LOC106586419 or LOC106582352 | -
VALHISASNt: Transport of ValHisAsn, Extracellular | H+ [extracellular] + Valyl-Histidyl-Asparagine [extracellular] ⇌ H+ [cytosol] + Valyl-Histidyl-Asparagine [cytosol] | several | - | ENSSSAG00000006450 or ENSSSAG00000010831 or LOC106586419 or LOC106582352 | -
VALLEUPHEt: Transport of ValLeuPhe, Extracellular | H+ [extracellular] + Valyl-Leucyl-Phenylalanine [extracellular] ⇌ H+ [cytosol] + Valyl-Leucyl-Phenylalanine [cytosol] | several | - | ENSSSAG00000006450 or ENSSSAG00000010831 or LOC106586419 or LOC106582352 | -
VALLYSTYRt: Transport of ValLystyr, Extracellular | H+ [extracellular] + Valyl-Lysyl-Tyrosine [extracellular] ⇌ H+ [cytosol] + Valyl-Lysyl-Tyrosine [cytosol] | several | - | ENSSSAG00000006450 or ENSSSAG00000010831 or LOC106586419 or LOC106582352 | -
VALPHEARGt: Transport of ValPheArg, Extracellular | H+ [extracellular] + Valyl-Phenylalanyl-Arginine [extracellular] ⇌ H+ [cytosol] + Valyl-Phenylalanyl-Arginine [cytosol] | several | - | ENSSSAG00000006450 or ENSSSAG00000010831 or LOC106586419 or LOC106582352 | -
VALPROTRPt: Transport of ValProTrp, Extracellular | H+ [extracellular] + Valyl-Prolyl-Tryptophan [extracellular] ⇌ H+ [cytosol] + Valyl-Prolyl-Tryptophan [cytosol] | several | - | ENSSSAG00000006450 or ENSSSAG00000010831 or LOC106586419 or LOC106582352 | -
VALSERARGt: Transport of ValSerArg, Extracellular | H+ [extracellular] + Valyl-Seryl-Arginine [extracellular] ⇌ H+ [cytosol] + Valyl-Seryl-Arginine [cytosol] | several | - | ENSSSAG00000006450 or ENSSSAG00000010831 or LOC106586419 or LOC106582352 | -
VALTRPPHEt: Transport of ValTrpPhe, Extracellular | H+ [extracellular] + Valyl-Tryptophanyl-Phenylalanine [extracellular] ⇌ H+ [cytosol] + Valyl-Tryptophanyl-Phenylalanine [cytosol] | several | - | ENSSSAG00000006450 or ENSSSAG00000010831 or LOC106586419 or LOC106582352 | -
VALTRPVALt: Transport of ValTrpVal, Extracellular | H+ [extracellular] + Valyl-Tryptophanyl-Valine [extracellular] ⇌ H+ [cytosol] + Valyl-Tryptophanyl-Valine [cytosol] | several | - | ENSSSAG00000006450 or ENSSSAG00000010831 or LOC106586419 or LOC106582352 | -
VALVALt: Transport of ValVal, Extracellular | H+ [extracellular] + Valyl-Valine [extracellular] ⇌ H+ [cytosol] + Valyl-Valine [cytosol] | several | - | ENSSSAG00000006450 or ENSSSAG00000010831 or LOC106586419 or LOC106582352 | -
TRPGLYASPt: Transport of TrpGlyAsp, Extracellular | H+ [extracellular] + Tryptophanyl-Glycyl-Aspartate [extracellular] ⇌ H+ [cytosol] + Tryptophanyl-Glycyl-Aspartate [cytosol] | several | - | ENSSSAG00000006450 or ENSSSAG00000010831 or LOC106586419 or LOC106582352 | -
PCHOL2PALM_HSte: Transport of 2-Palmitoylglycerophosphocholine | 2-Palmitoylglycerophosphocholine [extracellular] ⇌ 2-Palmitoylglycerophosphocholine [cytosol] | several | - | - | -
XOLEST183te: Transport of 1-Gamma-Linolenoyl-Cholesterol, Cholesterol-Ester (18:3, Delta 6, 9, 12) | 1-Gamma-Linolenoyl-Cholesterol, Cholesterol-Ester (18:3, Delta 6, 9, 12) [extracellular] ⇌ 1-Gamma-Linolenoyl-Cholesterol, Cholesterol-Ester (18:3, Delta 6, 9, 12) [cytosol] | several | - | - | -
XOLEST183tl: Intracellular Transport of 1-Gamma-Linolenoyl-Cholesterol, Cholesterol-Ester (18:3, Delta 6, 9, 12) | 1-Gamma-Linolenoyl-Cholesterol, Cholesterol-Ester (18:3, Delta 6, 9, 12) [cytosol] ⇌ 1-Gamma-Linolenoyl-Cholesterol, Cholesterol-Ester (18:3, Delta 6, 9, 12) [lysosome] | several | - | - | -
XOLEST182_HSte: Transport of 1-Gamma-Linolenoyl-Cholesterol, Cholesterol-Ester (18:2, Delta 9, 12) | 1-Linoleoyl-Cholesterol, Cholesterol-Ester (18:2, Delta 9, 12) [extracellular] ⇌ 1-Linoleoyl-Cholesterol, Cholesterol-Ester (18:2, Delta 9, 12) [cytosol] | several | - | - | -
XOLEST182tl: Intracellular Transport of 1-Linoleoyl-Cholesterol, Cholesterol-Ester (18:2, Delta 9, 12) | 1-Linoleoyl-Cholesterol, Cholesterol-Ester (18:2, Delta 9, 12) [cytosol] ⇌ 1-Linoleoyl-Cholesterol, Cholesterol-Ester (18:2, Delta 9, 12) [lysosome] | several | - | - | -
XOLEST181_HSte: Transport of 1-Vaccenoyl-Cholesterol, Cholesterol-Ester (18:1, Delta 11) | 1-Vaccenoyl-Cholesterol, Cholesterol-Ester (18:1, Delta 11) [extracellular] ⇌ 1-Vaccenoyl-Cholesterol, Cholesterol-Ester (18:1, Delta 11) [cytosol] | several | - | - | -
XOLEST181tl: Intracellular Transport of 1-Vaccenoyl-Cholesterol, Cholesterol-Ester (18:1, Delta 11) | 1-Vaccenoyl-Cholesterol, Cholesterol-Ester (18:1, Delta 11) [cytosol] ⇌ 1-Vaccenoyl-Cholesterol, Cholesterol-Ester (18:1, Delta 11) [lysosome] | several | - | - | -
XOLEST205_HSte: Transport of 1-Timnodnoyl-Cholesterol, Cholesterol-Ester (20:5, Delta 5, 8, 11, 14, 17) | 1-Timnodnoyl-Cholesterol, Cholesterol-Ester (20:5, Delta 5,8,11,14,17) [extracellular] ⇌ 1-Timnodnoyl-Cholesterol, Cholesterol-Ester (20:5, Delta 5,8,11,14,17) [cytosol] | several | - | - | -
XOLEST205tl: Intracellular Transport of 1-Timnodnoyl-Cholesterol, Cholesterol-Ester (20:5, Delta 5, 8, 11, 14, 17) | 1-Timnodnoyl-Cholesterol, Cholesterol-Ester (20:5, Delta 5,8,11,14,17) [cytosol] ⇌ 1-Timnodnoyl-Cholesterol, Cholesterol-Ester (20:5, Delta 5,8,11,14,17) [lysosome] | several | - | - | -
XOLEST204_HSte: Transport of Cholesteryl Arachidonate, Cholesterol-Ester (20:4, Delta 5, 8, 11, 14) | Cholesteryl Arachidonate, Cholesterol-Ester (20:4, Delta 5,8,11,14) [extracellular] ⇌ Cholesteryl Arachidonate, Cholesterol-Ester (20:4, Delta 5,8,11,14) [cytosol] | several | - | - | -
XOLEST204tl: Intracellular Transport of Cholesteryl Arachidonate, Cholesterol-Ester (20:4, Delta 5, 8, 11, 14) | Cholesteryl Arachidonate, Cholesterol-Ester (20:4, Delta 5,8,11,14) [cytosol] ⇌ Cholesteryl Arachidonate, Cholesterol-Ester (20:4, Delta 5,8,11,14) [lysosome] | several | - | - | -
XOLEST226_HSte: Transport of Cholesteryl Docosahexanoate, Cholesterol-Ester (22:6, Delta 4, 7, 10, 13, 16, 19) | Cholesteryl Docosahexanoate, Cholesterol-Ester (22:6, Delta 4,7,10,13,16,19) [extracellular] ⇌ Cholesteryl Docosahexanoate, Cholesterol-Ester (22:6, Delta 4,7,10,13,16,19) [cytosol] | several | - | - | -
XOLEST226tl: Intracellular Transport of Cholesteryl Docosahexanoate, Cholesterol-Ester (22:6, Delta 4, 7, 10, 13, 16, 19) | Cholesteryl Docosahexanoate, Cholesterol-Ester (22:6, Delta 4,7,10,13,16,19) [cytosol] ⇌ Cholesteryl Docosahexanoate, Cholesterol-Ester (22:6, Delta 4,7,10,13,16,19) [lysosome] | several | - | - | -
PE224_HSte: Transport of 1-Docosatetraenoyglycerophosphoethanolamine (22:4, Delta 7, 10, 13, 16) | 1-Docosatetraenoyglycerophosphoethanolamine (22:4, Delta 7, 10, 13, 16) [extracellular] ⇌ 1-Docosatetraenoyglycerophosphoethanolamine (22:4, Delta 7, 10, 13, 16) [cytosol] | several | - | - | -
PCHOLN261_HSte: Transport of Lysopc A C26:1 (Delta 5) | Lysopc A C26:1 (Delta 5) [extracellular] ⇌ Lysopc A C26:1 (Delta 5) [cytosol] | several | - | - | -
PCHOLN281_HSte: Transport of Lysopc A C28:1 (Delta 5) | Lysopc A C28:1 (Delta 5) [extracellular] ⇌ Lysopc A C28:1 (Delta 5) [cytosol] | several | - | - | -
PCHOLN28_HSte: Transport of Lysopc A C28:0 | Lysopc A C28:0 [extracellular] ⇌ Lysopc A C28:0 [cytosol] | several | - | - | -
3BCRNtr: Transport of 3-Hydroxy Butyryl Carnitine | 3-Hydroxy Butyryl Carnitine [extracellular] ⇌ 3-Hydroxy Butyryl Carnitine [cytosol] | several | - | - | -
3DDCRNtr: Transport of 3-Hydroxydodecanoylcarnitine | 3-Hydroxydodecanoylcarnitine [extracellular] ⇌ 3-Hydroxydodecanoylcarnitine [cytosol] | several | - | - | -
3DECCRNtr: Transport of 3-Hydroxydecanoylcarnitine | 3-Hydroxydecanoylcarnitine [extracellular] ⇌ 3-Hydroxydecanoylcarnitine [cytosol] | several | - | - | -
3HDECECRNtr: Transport of 3-Hydroxyhexadecenoylcarnitine | 3-Hydroxyhexadecenoylcarnitine [extracellular] ⇌ 3-Hydroxyhexadecenoylcarnitine [cytosol] | several | - | - | -
3HEXDCRNtr: Transport of 3-Hydroxyhexadecanoylcarnitine | 3-Hydroxyhexadecanoylcarnitine [extracellular] ⇌ 3-Hydroxyhexadecanoylcarnitine [cytosol] | several | - | - | -
3IVCRNtr: Transport of 3-Hydroxy-Isovaleryl Carnitine | 3-Hydroxy-Isovaleryl Carnitine [extracellular] ⇌ 3-Hydroxy-Isovaleryl Carnitine [cytosol] | several | - | - | -
3OCTDEC2CRNtr: Transport of 3-Hydroxyoctadecadienoylcarnitine | 3-Hydroxyoctadecadienoylcarnitine [extracellular] ⇌ 3-Hydroxyoctadecadienoylcarnitine [cytosol] | several | - | - | -
3OCTDECCRNtr: Transport of 3-Hydroxyoctadecanoyl Carnitine | 3-Hydroxyoctadecanoyl Carnitine [extracellular] ⇌ 3-Hydroxyoctadecanoyl Carnitine [cytosol] | several | - | - | -
3OCTDECE1CRNtr: Transport of 3-Hydroxy-Octadecenoyl Carnitine | 3-Hydroxy-Octadecenoyl Carnitine [extracellular] ⇌ 3-Hydroxy-Octadecenoyl Carnitine [cytosol] | several | - | - | -
3TDCRNtr: Transport of 3-Hydroxy-Tetradecanoyl Carnitine | 3-Hydroxy-Tetradecanoyl Carnitine [extracellular] ⇌ 3-Hydroxy-Tetradecanoyl Carnitine [cytosol] | several | - | - | -
3TETD7ECOACRNtr: Transport of 3-Hydroxy Tetradecenoyl-7-Carnitine | 3-Hydroxy Tetradecenoyl-7-Carnitine [extracellular] ⇌ 3-Hydroxy Tetradecenoyl-7-Carnitine [cytosol] | several | - | - | -
3THEXDDCOACRNtr: Transport of 3-Hydroxy Trans7, 10-Hexadecadienoyl Carnitine | 3-Hydroxy Trans7,10-Hexadecadienoyl Carnitine [extracellular] ⇌ 3-Hydroxy Trans7,10-Hexadecadienoyl Carnitine [cytosol] | several | - | - | -
3TTETDDCOACRNtr: Transport of 3-Hydroxy Trans5, 8Tetradecadienoyl Carnitine | 3-Hydroxy Trans5,8Tetradecadienoyl Carnitine [extracellular] ⇌ 3-Hydroxy Trans5,8Tetradecadienoyl Carnitine [cytosol] | several | - | - | -
C101CRNtr: Transport of Decenoyl Carnitine | Decenoyl Carnitine [extracellular] ⇌ Decenoyl Carnitine [cytosol] | several | - | - | -
C10CRNtr: Transport of Decanoyl Carnitine | Decanoyl Carnitine [extracellular] ⇌ Decanoyl Carnitine [cytosol] | several | - | - | -
C10DCtr: Transport of Sebacoyl Carnitine | Sebacoyl Carnitine [extracellular] ⇌ Sebacoyl Carnitine [cytosol] | several | - | - | -
C12DCtr: Transport of Dodecanedioyl Carnitine | Dodecanedioyl Carnitine [extracellular] ⇌ Dodecanedioyl Carnitine [cytosol] | several | - | - | -
C16DCtr: Transport of Hexadecanedioic Acid Mono-L-Carnitine Ester | Hexadecanedioic Acid Mono-L-Carnitine Ester [extracellular] ⇌ Hexadecanedioic Acid Mono-L-Carnitine Ester [cytosol] | several | - | - | -
C3DCtr: Transport of Malonyl Carnitine | Malonyl Carnitine [extracellular] ⇌ Malonyl Carnitine [cytosol] | several | - | - | -
C4DCtr: Transport of Succinyl Carnitine | Succinyl Carnitine [extracellular] ⇌ Succinyl Carnitine [cytosol] | several | - | - | -
C51CRNtr: Transport of Tiglyl Carnitine | Tiglyl Carnitine [extracellular] ⇌ Tiglyl Carnitine [cytosol] | several | - | - | -
C5DCtr: Transport of Glutaryl Carnitine | Glutaryl Carnitine [extracellular] ⇌ Glutaryl Carnitine [cytosol] | several | - | - | -
C6DCtr: Transport of Adipoyl Carnitine | Adipoyl Carnitine [extracellular] ⇌ Adipoyl Carnitine [cytosol] | several | - | - | -
C81CRNtr: Transport of Octenoyl Carnitine | Octenoyl Carnitine [extracellular] ⇌ Octenoyl Carnitine [cytosol] | several | - | - | -
C8CRNtr: Transport of Octanoyl Carnitine | L-octanoylcarnitine [extracellular] ⇌ L-octanoylcarnitine [cytosol] | several | - | - | -
C8DCtr: Transport of Suberyl Carnitine | Suberyl Carnitine [extracellular] ⇌ Suberyl Carnitine [cytosol] | several | - | - | -
DDECCRNtr: Transport of Lauroyl Carnitine | Lauroyl Carnitine [extracellular] ⇌ Lauroyl Carnitine [cytosol] | several | - | - | -
DDECE1CRNtr: Transport of Dodecenoyl Carnitine | Dodecenoyl Carnitine [extracellular] ⇌ Dodecenoyl Carnitine [cytosol] | several | - | - | -
DECDICRNtr: Transport of Decadienoyl Carnitine | Decadienoyl Carnitine [extracellular] ⇌ Decadienoyl Carnitine [cytosol] | several | - | - | -
IVCRNtr: Transport of Isovaleryl Carnitine | Isovaleryl Carnitine [extracellular] ⇌ Isovaleryl Carnitine [cytosol] | several | - | - | -
TETDEC2CRntr: Transport of Tetradecadienoyl Carnitine | Tetradecadienoyl Carnitine [extracellular] ⇌ Tetradecadienoyl Carnitine [cytosol] | several | - | - | -
TETDECE1CRNtr: Transport of Tetradecenoyl Carnitine | Tetradecenoyl Carnitine [extracellular] ⇌ Tetradecenoyl Carnitine [cytosol] | several | - | - | -
BGLYtm: Intracellular Transport for Benzoyl-Glycine | hippurate [mitochondria] ⇌ hippurate [cytosol] | several | - | - | -